cuticular wax biosynthesis

Organism: Oryza glaberrima
Source: OglaberrimaCyc enzyme list, placed on PMN pathways by enzyme name (computationally predicted pathway/genome database)

Identifier: PWY-282
Pathway class: Epidermal Structures; Fatty Acid and Lipid Biosynthesis
Linked pathways: a very-long-chain fatty acyl-CoA -> very long chain fatty acid biosynthesis I
Evidence in the reference record: experimental
References: PMID 10330468, 16980563, 18621978, 17905869

Summary (from the reference record of this pathway):
Above-ground epidermal surfaces of vascular plants are covered by a lipophilic layer known as the cuticle. Plant cuticles are composed of cutin (cutin biosynthesis) and cuticular wax. The major components of cuticular wax are very long chain fatty acids (chain length is greater than 18 carbon) and very long chain fatty acid derived aldehydes, alkanes, secondary alcohols, ketones, primary alcohols, and wax esters. The composition of cuticular wax varies among species and even within species in different tissues and at different developmental stages.

Steps:
1. a very-long-chain fatty acyl-CoA + NADPH + H+ => a very-long-chain fatty aldehyde + coenzyme A + NADP+ (EC 1.2.1; RXN-1021)
   no enzyme is linked to this step in the database
2. a very-long-chain fatty aldehyde => an alkane + carbon monoxide (EC 4.1.99.5; RXN-1025)
   enzyme: fatty aldehyde decarbonylase, encoded by ORGLA04G0156100, ORGLA10G0114600, ORGLA09G0081300, ORGLA02G0322700, ORGLA02G0211800, ORGLA06G0193700, ORGLA02G0152700, ORGLA02G0055300
3. an alkane => a secondary alcohol (RXN-1022)
   enzyme: midchain alkane hydroxylase, encoded by ORGLA01G0050400, ORGLA08G0069700, ORGLA03G0028100, ORGLA03G0029100, ORGLA03G0029300, ORGLA12G0182500
4. a secondary alcohol + an oxidized electron carrier => a ketone + a reduced two electron carrier (EC 1.1.99; RXN-1023)
   no enzyme is linked to this step in the database
5. a very-long-chain fatty acyl-CoA + 2 NADPH + 2 H+ => a very-long-chain fatty alcohol + 2 NADP+ + coenzyme A (EC 1.2.1; RXNQT-4192)
   no enzyme is linked to this step in the database
6. a very-long-chain fatty alcohol + a long-chain fatty acyl-CoA => a wax ester + coenzyme A (EC 2.3.1.75; RXNQT-4193)
   no enzyme is linked to this step in the database

Genes (14): ORGLA04G0156100, ORGLA10G0114600, ORGLA09G0081300, ORGLA02G0322700, ORGLA02G0211800, ORGLA06G0193700, ORGLA02G0152700, ORGLA02G0055300, ORGLA01G0050400, ORGLA08G0069700, ORGLA03G0028100, ORGLA03G0029100, ORGLA03G0029300, ORGLA12G0182500
